CTP biosynthesis via salvage pathway in Eudyptes sclateri

Class: Pyrimidine metabolism. Proteins placed by automatic annotation (unreviewed entries).

Sub-pathway: CTP from cytidine
Step 1 of 3: uridine/cytidine kinase (EC 2.7.1.48). Genes: UCK1 (FQV14_0013981, A0A8J4JG80), UCKL1 (FQV14_0013488, A0A8J4JXI6)
  uridine + ATP = UMP + ADP + H(+) [RHEA:16825]
  cytidine + ATP = CMP + ADP + H(+) [RHEA:24674]
Step 1 of 3: uridine/cytidine kinase (EC 2.7.1.48). Genes: Uck2 (FQV14_0000453, A0A8J4N2Z1)
  cytidine + ATP = CMP + ADP + H(+) [RHEA:24674]
  uridine + ATP = UMP + ADP + H(+) [RHEA:16825]
